Reactions with no subsystem in Nonlabens dokdonensis DSW 6
Subsystem of EMBL GEMs Nonlabens dokdonensis DSW 6, a genome-scale metabolic model of Nonlabens dokdonensis DSW 6. It holds 16 reactions and 10 genes.

- Arsenate + Reduced thioredoxin → Arsenite + H2O + Oxidized thioredoxin in the cytosol. Arsenate reductase (thioredoxin) (EC 1.20.4.4), encoded by WP_015362019.1.
- L-Glutamate + Mercaptopyruvate → 2-Oxoglutarate + L-Cysteine in the cytosol. Cysteine transaminase irreversible (EC 2.6.1.3), no gene assigned.
- 0.000215957 10-Formyltetrahydrofolate + 0.497466 L-Alanine + 0.000215957 S-Adenosyl-L-methionine + 0.286451 L-Arginine + 0.233442 L-Asparagine + 0.233442 L-Aspartate + 52.4155 ATP + 0.00504062 Calcium + 0.00504062 Chloride + 0.000557809 Coenzyme A + 9.68419e-05 Co2+ + 0.129292 CTP + 0.000686609 Cu2+ + 0.0886878 L-Cysteine + 0.0253397 DATP + 0.0261638 DCTP + 0.0261638 DGTP + 0.0253397 DTTP + 0.000215957 Flavin adenine dinucleotide oxidized + 0.00650293 Fe2+ + 0.00756142 Fe3+ + 0.254849 L-Glutamine + 0.254849 L-Glutamate + 0.59329 Glycine + 0.208303 GTP + 47.0666 H2O + 0.0917461 L-Histidine + 0.281354 L-Isoleucine + 0.189029 Potassium + 0.436303 L-Leucine + 0.332324 L-Lysine + 0.148832 L-Methionine + 0.00840103 Magnesium + 0.000215957 5,10-Methylenetetrahydrofolate + 0.000669178 Mn2+ + 9.68419e-05 Menaquinol 8 + 0.00177318 Nicotinamide adenine dinucleotide + 0.000432883 Nicotinamide adenine dinucleotide phosphate + 0.179414 L-Phenylalanine + 0.214074 L-Proline + 0.000215957 Pyridoxal 5'-phosphate + 0.000215957 Riboflavin + 0.208977 L-Serine + 0.004201 Sulfate + 0.000215957 5,6,7,8-Tetrahydrofolate + 0.000215957 Thiamine diphosphate + 0.245675 L-Threonine + 0.0550478 L-Tryptophan + 0.133541 L-Tyrosine + 0.0968419 Undecaprenyl-diphospho-N-acetylmuramoyl-(N-acetylglucosamine)-L-ala-D-glu-meso-2,6-diaminopimeloyl-D-ala-D-ala + 0.139553 UTP + 0.409798 L-Valine + 0.000330231 Zinc → 52.2462 ADP + 52.2462 H+ + 52.242 Phosphate + 0.749462 Diphosphate in the cytosol. Biomass reaction, no gene assigned.
- (S)-3-Hydroxydodecanoyl-CoA ⇌ H2O + Trans Dodec 2 enoyl CoA in the cytosol. 3 hydroxyacyl CoA dehydratase  3 hydroxydodecanoyl CoA, no gene assigned.
- Acetoacetyl-CoA + H+ + Nicotinamide adenine dinucleotide - reduced ⇌ Nicotinamide adenine dinucleotide + S 3 Hydroxybutyryl CoA in the cytosol. 3 hydroxyacyl CoA dehydrogenase  acetoacetyl CoA, encoded by WP_015363211.1 or WP_015363282.1.
- S 3 Hydroxybutyryl CoA ⇌ Crotonoyl-CoA + H2O in the cytosol. 3 hydroxyacyl CoA dehydratase  3 hydroxybutanoyl CoA, no gene assigned.
- Acetoacetyl-CoA + Acetyl-CoA + H2O → Coenzyme A + H+ + Hydroxymethylglutaryl CoA in the cytosol. Hydroxymethylglutaryl CoA synthase (ir) (EC 2.3.3.10), no gene assigned.
- 2 H+ + 2 Nicotinamide adenine dinucleotide phosphate - reduced + Hydroxymethylglutaryl CoA → Coenzyme A + 2 Nicotinamide adenine dinucleotide phosphate + R Mevalonate in the cytosol. Hydroxymethylglutaryl CoA reductase (ir) (EC 1.1.1.34), encoded by WP_015362664.1.
- 5-Formamido-1-(5-phospho-D-ribosyl)imidazole-4-carboxamide → H2O + IMP in the cytosol. IMP cyclohydrolase (EC 3.5.4.10), encoded by WP_015362608.1.
- D-Glucosamine 6-phosphate → D-Glucosamine 1-phosphate in the cytosol. Phosphoglucosamine mutase (EC 5.4.2.10), no gene assigned.
- 3-Phospho-D-glyceroyl phosphate + ADP ⇌ 3-Phospho-D-glycerate + ATP in the cytosol. Phosphoglycerate kinase, encoded by WP_015362053.1.
- 3-Phospho-D-glycerate ⇌ D-Glycerate 2-phosphate in the cytosol. Phosphoglycerate mutase (EC 5.4.2.12), encoded by WP_041567077.1.
- H+ + Nicotinamide adenine dinucleotide - reduced + Ammonium + Pyruvate → L-Alanine + H2O + Nicotinamide adenine dinucleotide in the cytosol. L-alanine dehydrogenase (EC 1.4.1.1), encoded by WP_015363361.1.
- H2O + L Cystathionine → 2-Oxobutanoate + L-Cysteine + Ammonium in the cytosol. Cystathionine g lyase, encoded by WP_015361753.1.
- H2O + L Cystathionine → L-Homocysteine + Ammonium + Pyruvate in the cytosol. Cystathionine b lyase, encoded by WP_015360759.1.
- L-Homocysteine + L-Serine → H2O + L Cystathionine in the cytosol. Cystathionine b synthase, no gene assigned.